AGORA2 Citrobacter freundii FDAARGOS 61: Citric acid cycle
Organism: Citrobacter freundii FDAARGOS 61
24 reactions and 29 genes.

1. succinate dehyrdogenase (SUCD4), EC 1.3.99.1
   FADH2 + Ubiquinone-8 <-> FAD + Ubiquinol-8  (cytosol)
   Genes: ((Citrobacter_freundii_FDAARGOS_61__.RAST.CDS.4454 or Citrobacter_freundii_FDAARGOS_61__.RAST.CDS.558) and (Citrobacter_freundii_FDAARGOS_61__.RAST.CDS.557 or Citrobacter_freundii_FDAARGOS_61__.RAST.CDS.4455)) or Citrobacter_freundii_FDAARGOS_61__.RAST.CDS.4457 or Citrobacter_freundii_FDAARGOS_61__.RAST.CDS.4456

2. 3-Carboxy-1-hydroxypropyl-ThPP:lipoamide (3CARLPDH), EC 1.2.4.2
   3-Carboxy-1-hydroxypropyl-ThPP + lipoamide <-> S-Succinyldihydrolipoamide + Thiamine diphosphate  (cytosol)
   Genes: Citrobacter_freundii_FDAARGOS_61__.RAST.CDS.4453

3. 2-oxoglutarate dehydrogenase (r0163c), EC 1.2.4.2
   2-Oxoglutarate + H+ + Thiamine diphosphate -> 3-Carboxy-1-hydroxypropyl-ThPP + CO2  (cytosol)
   Genes: Citrobacter_freundii_FDAARGOS_61__.RAST.CDS.4453

4. aconitase (half-reaction A, Citrate hydro-lyase) (ACONTa), EC 4.2.1.3
   Citrate <-> cis-Aconitate + H2O  (cytosol)
   Genes: Citrobacter_freundii_FDAARGOS_61__.RAST.CDS.142 or (Citrobacter_freundii_FDAARGOS_61__.RAST.CDS.3343 and Citrobacter_freundii_FDAARGOS_61__.RAST.CDS.3343)

5. aconitase (half-reaction B, Isocitrate hydro-lyase) (ACONTb), EC 4.2.1.3
   cis-Aconitate + H2O <-> Isocitrate  (cytosol)
   Genes: Citrobacter_freundii_FDAARGOS_61__.RAST.CDS.142 or (Citrobacter_freundii_FDAARGOS_61__.RAST.CDS.3343 and Citrobacter_freundii_FDAARGOS_61__.RAST.CDS.3343)

6. Isocitrate Dehydrogenase (NADP) (ICDHy), EC 1.1.1.42
   Isocitrate + NADP+ -> 2-Oxoglutarate + CO2 + NADPH  (cytosol)

7. Isocitrate lyase (ICL), EC 4.1.3.1
   Isocitrate -> glyoxylate + Succinate  (cytosol)
   Genes: Citrobacter_freundii_FDAARGOS_61__.RAST.CDS.775

8. succinate dehydrogenase (SUCD1), EC 1.3.5.2
   FAD + Succinate <-> FADH2 + Fumarate  (cytosol)
   Genes: Citrobacter_freundii_FDAARGOS_61__.RAST.CDS.4457 or Citrobacter_freundii_FDAARGOS_61__.RAST.CDS.4456 or (unknown gene and (Citrobacter_freundii_FDAARGOS_61__.RAST.CDS.557 or Citrobacter_freundii_FDAARGOS_61__.RAST.CDS.4455) and (Citrobacter_freundii_FDAARGOS_61__.RAST.CDS.4454 or Citrobacter_freundii_FDAARGOS_61__.RAST.CDS.558)) or Citrobacter_freundii_FDAARGOS_61__.RAST.CDS.560 or Citrobacter_freundii_FDAARGOS_61__.RAST.CDS.559

9. fumarate reductase (FRD2), EC 1.3.99.1
   Fumarate + Menaquinol 8 -> Menaquinone 8 + Succinate  (cytosol)
   Genes: (Citrobacter_freundii_FDAARGOS_61__.RAST.CDS.4455 or Citrobacter_freundii_FDAARGOS_61__.RAST.CDS.557) or (Citrobacter_freundii_FDAARGOS_61__.RAST.CDS.559 and Citrobacter_freundii_FDAARGOS_61__.RAST.CDS.4456 and unknown genes and Citrobacter_freundii_FDAARGOS_61__.RAST.CDS.560 and Citrobacter_freundii_FDAARGOS_61__.RAST.CDS.4457) or ((Citrobacter_freundii_FDAARGOS_61__.RAST.CDS.4454 or Citrobacter_freundii_FDAARGOS_61__.RAST.CDS.558) and (Citrobacter_freundii_FDAARGOS_61__.RAST.CDS.4455 or Citrobacter_freundii_FDAARGOS_61__.RAST.CDS.557))

10. Malate dehydrogenase (menaquinone 8 as acceptor) (MDH3), EC 1.1.5.4
   L-malate + Menaquinone 8 -> Menaquinol 8 + Oxaloacetate  (cytosol)
   Genes: Citrobacter_freundii_FDAARGOS_61__.RAST.CDS.2693

11. citrate synthase (CS), EC 2.3.3.1, 2.3.3.16, 2.3.3.3
   Acetyl-CoA + H2O + Oxaloacetate -> Citrate + CoA + H+  (cytosol)

12. Citrate Lyase (CITL), EC 4.1.3.6
   Citrate -> Acetate + Oxaloacetate  (cytosol)
   Genes: Citrobacter_freundii_FDAARGOS_61__.RAST.CDS.4557 or Citrobacter_freundii_FDAARGOS_61__.RAST.CDS.4558 or Citrobacter_freundii_FDAARGOS_61__.RAST.CDS.4556

13. Malate Dehydrogenase (MDH), EC 1.1.1.299, 1.1.1.37
   L-malate + NAD+ <-> H+ + NADH + Oxaloacetate  (cytosol)
   Genes: Citrobacter_freundii_FDAARGOS_61__.RAST.CDS.4363 or Citrobacter_freundii_FDAARGOS_61__.RAST.CDS.1547

14. Oxaloacetate synthase, reversible (OAASr), EC 2.3.3.1, 2.3.3.3, 4.1.3.7
   Citrate + CoA + H+ <-> Acetyl-CoA + H2O + Oxaloacetate  (cytosol)
   Genes: Citrobacter_freundii_FDAARGOS_61__.RAST.CDS.4458

15. phosphoenolpyruvate carboxykinase (PPCK), EC 4.1.1.49
   ATP + Oxaloacetate -> ADP + CO2 + Phosphoenolpyruvate  (cytosol)
   Genes: Citrobacter_freundii_FDAARGOS_61__.RAST.CDS.1400

16. succinate dehydrogenase (irreversible) (SUCDi), EC 1.3.5.2
   Ubiquinone-8 + Succinate -> Fumarate + Ubiquinol-8  (cytosol)
   Genes: (Citrobacter_freundii_FDAARGOS_61__.RAST.CDS.4455 or Citrobacter_freundii_FDAARGOS_61__.RAST.CDS.557) or (Citrobacter_freundii_FDAARGOS_61__.RAST.CDS.4457 and Citrobacter_freundii_FDAARGOS_61__.RAST.CDS.560 and unknown genes and Citrobacter_freundii_FDAARGOS_61__.RAST.CDS.559 and Citrobacter_freundii_FDAARGOS_61__.RAST.CDS.4456) or ((Citrobacter_freundii_FDAARGOS_61__.RAST.CDS.4454 or Citrobacter_freundii_FDAARGOS_61__.RAST.CDS.558) and (Citrobacter_freundii_FDAARGOS_61__.RAST.CDS.4455 or Citrobacter_freundii_FDAARGOS_61__.RAST.CDS.557))

17. fumarate reductase (FRD3), EC 1.3.99.1
   2-Demethylmenaquinol 8 + Fumarate -> 2-Demethylmenaquinone 8 + Succinate  (cytosol)
   Genes: (Citrobacter_freundii_FDAARGOS_61__.RAST.CDS.4455 or Citrobacter_freundii_FDAARGOS_61__.RAST.CDS.557) or (Citrobacter_freundii_FDAARGOS_61__.RAST.CDS.560 and Citrobacter_freundii_FDAARGOS_61__.RAST.CDS.4457 and Citrobacter_freundii_FDAARGOS_61__.RAST.CDS.4456 and Citrobacter_freundii_FDAARGOS_61__.RAST.CDS.559 and unknown genes or ((Citrobacter_freundii_FDAARGOS_61__.RAST.CDS.557 or Citrobacter_freundii_FDAARGOS_61__.RAST.CDS.4455) and (Citrobacter_freundii_FDAARGOS_61__.RAST.CDS.558 or Citrobacter_freundii_FDAARGOS_61__.RAST.CDS.4454))

18. succinyl-CoA synthetase (ADP-forming) (SUCOAS), EC 6.2.1.5
   ATP + CoA + Succinate <-> ADP + phosphate + Succinyl-CoA  (cytosol)
   Genes: Citrobacter_freundii_FDAARGOS_61__.RAST.CDS.4451 and Citrobacter_freundii_FDAARGOS_61__.RAST.CDS.4450

19. succinyl-CoA:enzyme N6-(dihydrolipoyl)lysine S-succinyltransferase, irreversible (r0556ci)
   dihydrolipoamide + Succinyl-CoA -> S-Succinyldihydrolipoamide + CoA  (cytosol)
   Genes: Citrobacter_freundii_FDAARGOS_61__.RAST.CDS.4452

20. fumarate reductase (FRD7), EC 1.3.99.1
   Fumarate + Ubiquinol-8 -> Ubiquinone-8 + Succinate  (cytosol)

21. Fumarase (FUM), EC 4.2.1.2
   Fumarate + H2O <-> L-malate  (cytosol)
   Genes: Citrobacter_freundii_FDAARGOS_61__.RAST.CDS.3656 or Citrobacter_freundii_FDAARGOS_61__.RAST.CDS.4437 or Citrobacter_freundii_FDAARGOS_61__.RAST.CDS.626 or Citrobacter_freundii_FDAARGOS_61__.RAST.CDS.3655

22. (S)-Malate:FAD oxidoreductase, irreversible (MALFADOi)
   FAD + L-malate -> FADH2 + Oxaloacetate  (cytosol)
   Genes: Citrobacter_freundii_FDAARGOS_61__.RAST.CDS.2693

23. Malate dehydrogenase (ubiquinone 8 as acceptor) (MDH2), EC 1.1.5.4
   L-malate + Ubiquinone-8 -> Oxaloacetate + Ubiquinol-8  (cytosol)
   Genes: Citrobacter_freundii_FDAARGOS_61__.RAST.CDS.2693

24. malic enzyme (NAD) (ME1), EC 1.1.1.38
   L-malate + NAD+ -> CO2 + NADH + Pyruvate  (cytosol)
   Genes: Citrobacter_freundii_FDAARGOS_61__.RAST.CDS.3537 or Citrobacter_freundii_FDAARGOS_61__.RAST.CDS.2200